Porphyrin and chlorophyll metabolism in Amycolatopsis palatopharyngis
Subsystem of 187982.4 (emmamglass/ProbioticsAndWomensHealth), a genome-scale metabolic model of Amycolatopsis palatopharyngis. It holds 50 reactions and 73 genes.
The model file names no subsystems; reactions are grouped by the subsystem or pathway that their identifiers have in BiGG, VMH, KEGG or MetaCyc, so a group may be only a fragment of its pathway.
The model names genes by KEGG entries, such as pmad:BAY61_11305. These are probably homologs, not this organism's own genes.

1. RXN-10642 (rxn35415_c), EC 4.1.1.37
   UroporphyrinogenI + 4 H+ → CoproporphyrinogenI + 4 CO2  (cytosol)
   Genes: pmad:BAY61_11305

2. S-Adenosyl-L-Methionine:1-Precorrin-6Y C5,15-Methyltransferase (C-12-Decarboxylating) (rxn03491_c), EC 2.1.1.132
   Precorrin 6B + 2 S-Adenosyl-L-methionine ⇌ Precorrin 8 + CO2 + 2 S-Adenosyl-homocysteine + 2 H+  (cytosol)
   Genes: afo:Afer_0808 or pmad:BAY61_06095

3. S-Adenosyl-L-Methionine:Cobalt-Precorrin-5B (C1)-Methyltransferase (rxn07587_c), EC 2.1.1.195
   Cobalt-precorrin 5B + S-Adenosyl-L-methionine ⇌ Cobalt-precorrin 6 + S-Adenosyl-homocysteine + H+  (cytosol)
   Genes: pmad:BAY61_06085 or fpr:FP2_02770 or fpa:FPR_29210 or pth:PTH_0951 or fpra:CG447_11805

4. S-Adenosyl-L-methionine:precorrin-3B C17-methyltransferase (rxn03513_c), EC 2.1.1.131
   Precorrin 3B + S-Adenosyl-L-methionine ⇌ Precorrin 4 + S-Adenosyl-homocysteine + 2 H+  (cytosol)
   Genes: aja:AJAP_31125

5. precorrin-3B C17-methyltransferase (rxn04047_c), EC 2.1.1.131
   Cobalt-precorrin 3 + S-Adenosyl-L-methionine ⇌ Cobalt-precorrin 4 + S-Adenosyl-homocysteine + H+  (cytosol)
   Genes: aja:AJAP_31125

6. S-Adenosyl-L-methionine:precorrin-4 C20-methyltransferase (rxn02775_c), EC 2.1.1.130
   Precorrin 2 + S-Adenosyl-L-methionine ⇌ Precorrin 3A + S-Adenosyl-homocysteine + H+  (cytosol)
   Genes: aja:AJAP_31125

7. S-adenosyl-L-methionine:cobalt-factor-II C20-methyltransferase (rxn14270_c), EC 2.1.1.151
   Cobalt-precorrin 2 + S-Adenosyl-L-methionine ⇌ Cobalt-factor III + S-Adenosyl-homocysteine + H+  (cytosol)
   Genes: aja:AJAP_31125

8. Precorrin 5 <=> Precorrin 6X (rxn03534_c), EC 2.1.1.152
   Precorrin 5 + H2O + S-Adenosyl-L-methionine ⇌ Precorrin 6A + S-Adenosyl-homocysteine + Acetate + 2 H+  (cytosol)
   Genes: mbry:B1812_16085 or ica:Intca_0163

9. S-adenosyl-L-methionine:precorrin-4 C11 methyltransferase (rxn03514_c), EC 2.1.1.133
   S-Adenosyl-L-methionine + Precorrin 4 ⇌ Precorrin 5 + S-Adenosyl-homocysteine + H+  (cytosol)
   Genes: amq:AMETH_5459

10. Precorrin-4 C11-Methyltransferase (rxn30072_c), EC 2.1.1.133
   S-Adenosyl-L-methionine + Cobalt-precorrin 4 ⇌ Cobalt-precorrin 5 + S-Adenosyl-homocysteine  (cytosol)
   Genes: amq:AMETH_5459

11. Uroporphyrinogen Methyltransferase (rxn35413_c), EC 2.1.1.107
   2 S-Adenosyl-L-methionine + UroporphyrinogenIII ⇌ 2 S-Adenosyl-homocysteine + H+ + Precorrin 2  (cytosol)
   Genes: aab:A4R43_32930 or pmad:BAY61_17295 or xce:Xcel_1626

12. Magnesium Protoporphyrin Ix Methyltransferase (rxn38512_c), EC 2.1.1.11
   S-Adenosyl-L-methionine + H+ + Mg-protoporphyrin IX ⇌ Mg-Protoporphyrin IX 13-monomethyl ester + S-Adenosyl-homocysteine  (cytosol)
   Genes: rli:RLO149_p940750

13. S-Adenosyl-L-methionine:uroporphyrin-III C-methyltransferase (rxn02774_c), EC 1.3.1.76
   NAD + Precorrin 2 ⇌ NADH + 2 H+ + Sirohydrochlorin  (cytosol)
   Genes: pmad:BAY61_17295 or xce:Xcel_1626

14. Anaerobic Cobalt Chelatase (rxn37661_c), EC 4.99.1.3
   Sirohydrochlorin + Co2+ ⇌ 2 H+ + Cobalt-precorrin 2  (cytosol)
   Genes: kal:KALB_1452 or lgo:JCM16774_2166 or afo:Afer_0799 or mcab:HXZ27_14575

15. Sirohydrochlorin Ferrochelatase (rxn28987_c), EC 4.99.1.4
   Sirohydrochlorin + Fe2+ ⇌ Siroheme + 2 H+  (cytosol)
   Genes: pmad:BAY61_17295 or xce:Xcel_1626

16. precorrin-6Y:NADP+ oxidoreductase (rxn03492_c), EC 1.3.1.54
   NADP + Precorrin 6B ⇌ Precorrin 6A + NADPH + H+  (cytosol)
   Genes: amq:AMETH_5461

17. precorrin-3A,NADH:oxygen oxidoreductase (20-hydroxylating) (rxn03532_c), EC 1.14.13.83
   NADH + O2 + 2 H+ + Precorrin 3A ⇌ H2O + NAD + Precorrin 3B  (cytosol)
   Genes: amq:AMETH_5466

18. precorrin-6A reductase (rxn04050_c), EC 1.3.1.54
   NADPH + 2 H+ + Cobalt-precorrin 6 ⇌ Cobalt-precorrin 6B + NADP  (cytosol)
   Genes: amq:AMETH_5461

19. Precorrin 8X 11,12-methylmutase (rxn03512_c), EC 5.4.1.2, 5.4.99.61
   3 H+ + Precorrin 8 ⇌ Hydrogenobyrinate  (cytosol)
   Genes: aoi:AORI_1668

20. rxn06887 (rxn06887_c), EC 6.3.5.9
   2 H2O + 2 ATP + 2 L-Glutamine + Hydrogenobyrinate ⇌ 2 ADP + 2 Phosphate + 2 L-Glutamate + 2 H+ + Hydrogenobyrinate diamide  (cytosol)
   Genes: amyb:BKN51_00625

21. adenosylcobyric acid synthase (glutamine-hydrolysing) (rxn03540_c), EC 6.3.5.10
   Adenosyl cobyrinate diamide + 4 H2O + 4 ATP + 4 L-Glutamine ⇌ Adenosylcobyric acid + 4 ADP + 4 Phosphate + 4 L-Glutamate + 4 H+  (cytosol)
   Genes: pmad:BAY61_07190

22. Cobyrinate:L-Glutamine Amido-Ligase (Adp-Forming) (rxn06979_c), EC 6.3.5.11
   2 H2O + 2 ATP + 2 L-Glutamine + Cobyrinate ⇌ 2 ADP + 2 Phosphate + 2 L-Glutamate + 2 H+ + Cob(II)yrinate diamide  (cytosol)
   Genes: amyb:BKN51_00625

23. Hydrogenobyrinic-Acid-A,C-Diamide:Cobalt Cobalt-Ligase (Adp-Forming) (rxn10476_c), EC 6.6.1.2
   Co2+ + Hydrogenobyrinate diamide + H2O + ATP ⇌ Cob(II)yrinate diamide + ADP + Phosphate + 5 H+  (cytosol)
   Genes: vam:C4F17_26245 or rhf:EUB48_15035 or amyc:CU254_28615

24. Adenosylcobinamide-Phosphate Synthase (rxn24142_c), EC 6.3.1.10
   (R)-1-Aminopropan-2-yl phosphate + Adenosylcobyric acid + ATP ⇌ ADP + Phosphate + H+ + Adenosyl cobinamide phosphate  (cytosol)
   Genes: amyy:YIM_41905 or pmad:BAY61_06140

25. rxn04413 (rxn04413_c), EC 2.7.1.156
   Adenosyl cobinamide + GTP ⇌ Adenosyl cobinamide phosphate + GDP + H+  (cytosol)
   Genes: adg:Adeg_1704 or amyy:YIM_35475

26. Adenosyl cobinamide phosphate guanyltransferase (rxn03537_c), EC 2.7.7.62
   GTP + Adenosyl cobinamide phosphate ⇌ Adenosylcobinamide-GDP + PPi  (cytosol)
   Genes: adg:Adeg_1704 or amyy:YIM_35475

27. Cobs (rxn19322_c), EC 2.7.8.26
   alpha-Ribazole + Adenosylcobinamide-GDP ⇌ GMP + Calomide + H+  (cytosol)
   Genes: amyb:BKN51_00650

28. Atp:Cob(I)Alamin Co-Beta-Adenosyltransferase (rxn08194_c), EC 2.5.1.17
   Cbl + ATP ⇌ Calomide + Triphosphate  (cytosol)
   Genes: ksk:KSE_50220 or amyy:YIM_35505 or pmad:BAY61_25445

29. ATP:cobinamide Cobeta-adenosyltransferase (rxn05029_c), EC 2.5.1.17
   Cobinamide + ATP ⇌ Triphosphate + Adenosyl cobinamide  (cytosol)
   Genes: ksk:KSE_50220 or amyy:YIM_35505 or pmad:BAY61_25445

30. ATP:cob(I)yrinic acid-a,c-diamide Cobeta-adenosyltransferase (rxn03535_c), EC 2.5.1.17
   Cob(I)yrinate diamide + ATP ⇌ Adenosyl cobyrinate diamide + Triphosphate  (cytosol)
   Genes: ksk:KSE_50220 or amyy:YIM_35505 or pmad:BAY61_25445

31. Adenosyl cobinamide kinase (rxn03536_c), EC 2.7.1.156
   Adenosyl cobinamide + ATP ⇌ Adenosyl cobinamide phosphate + ADP + H+  (cytosol)
   Genes: adg:Adeg_1704 or amyy:YIM_35475

32. adenosylcobyric acid:(R)-1-aminopropan-2-ol ligase (ADP-forming) (rxn05054_c), EC 6.3.1.10
   1-Aminopropan-2-ol + ATP + Adenosylcobyric acid ⇌ ADP + Phosphate + H+ + Adenosyl cobinamide  (cytosol)
   Genes: amyy:YIM_41905 or pmad:BAY61_06140

33. (S)-4-Amino-5-oxopentanoate 4,5-aminomutase (rxn38136_c), EC 5.4.3.8
   L-Glutamate1-semialdehyde ⇌ 5-Aminolevulinate  (cytosol)
   Genes: ami:Amir_3134 or amyy:YIM_45250 or kal:KALB_8419 or svt:SVTN_36005 or apre:CNX65_15855

34. 5-Aminolevulinate hydro-lyase(adding 5-aminolevulinate and (rxn28081_c), EC 4.2.1.24
   2 5-Aminolevulinate → Porphobilinogen + 2 H2O + H+  (cytosol)
   Genes: amq:AMETH_0452

35. (4-[2-carboxyethyl]-3-[carboxymethyl]pyrrol-2-yl)methyltransferase (hydrolysing) (rxn30743_c), EC 2.5.1.61, 4.3.1.8
   H2O + 4 Porphobilinogen → 4 NH3 + Hydroxymethylbilane  (cytosol)
   Genes: amq:AMETH_0450

36. Hydroxymethylbilane hydro-lyase(cyclizing) (rxn31104_c), EC 4.2.1.75
   Hydroxymethylbilane ⇌ UroporphyrinogenIII + H2O  (cytosol)
   Genes: ial:IALB_0540 or pmad:BAY61_04365 or trs:Terro_1215 or amq:AMETH_1014 or aab:A4R43_32930 or talb:FTW19_05130

37. Uroporphyrinogen Iii Decarboxylase (rxn27432_c), EC 4.1.1.37
   4 H+ + UroporphyrinogenIII → CoproporphyrinogenIII + 4 CO2  (cytosol)
   Genes: pmad:BAY61_11305

38. Coproporphyrinogen-Iii:S-Adenosyl-L-Methionine Oxidoreductase(Decarboxylating) (rxn32318_c), EC 1.3.98.3, 1.3.99.22
   2 S-Adenosyl-L-methionine + CoproporphyrinogenIII ⇌ 2 CO2 + 2 L-Methionine + ProtoporphyrinogenIX + 2 5'-Deoxyadenosine  (cytosol)
   Genes: sti:Sthe_2394 or csr:Cspa_c34350

39. Protoporphyrinogen Oxidase (Ppox) (rxn31241_c), EC 1.3.3.4
   2 ProtoporphyrinogenIX + 3 O2 ⇌ 2 Protoporphyrin + 6 H2O  (cytosol)
   Genes: pao:Pat9b_4258 or aab:A4R43_13825 or lxx:Lxx01060

40. Magnesium-protoporphyrin IX chelatase (rxn38539_c), EC 6.6.1.1
   Mg + H2O + ATP + Protoporphyrin ⇌ Mg-protoporphyrin IX + ADP + Phosphate + 3 H+  (cytosol)
   Genes: mka:MK0192 or maqu:Maq22A_c01745 or pmad:BAY61_17065 or amyc:CU254_28535 or mtuh:I917_06755

41. FCLT (rxn30378_c), EC 4.99.1.1
   Protoporphyrin + Fe2+ ⇌ Heme + 2 H+  (cytosol)
   Genes: acij:JS278_00702 or pmad:BAY61_17075

42. Heme O Biosynthesis (rxn38143_c), EC 2.5.1.-
   Heme + Farnesyldiphosphate + H2O ⇌ hemeO + PPi + H+  (cytosol)
   Genes: amyy:YIM_18085

43. precorrin-8X methylmutase (rxn04052_c), EC 5.4.1.2, 5.4.99.60
   Cobalt-precorrin 8 ⇌ Cobyrinate + H+  (cytosol)
   Genes: aoi:AORI_1668

44. RXN-5285 (rxn28309_c), EC 1.3.1.33
   Divinylprotochlorophyllide + NADPH + H+ ⇌ Divinyl chlorophyllide a + NADP  (cytosol)
   Genes: cgc:Cyagr_2400

45. Chlorophyllide-a:NADP+ 7,8-oxidoreductase (rxn02716_c), EC 1.3.1.33
   Chlorophyllide + NADP ⇌ Protochlorophyllide + NADPH + H+  (cytosol)
   Genes: cgc:Cyagr_2400

46. CobT (rxn38087_c), EC 2.4.2.21
   Dimethylbenzimidazole + Nicotinate ribonucleotide ⇌ alpha-Ribazole 5'-phosphate + H+ + Niacin  (cytosol)
   Genes: bpl:BURPS1106A_1037 or amyy:YIM_35480 or bpsa:BBU_1201 or aja:AJAP_10730

47. alpha-ribazole 5-phosphate phosphatase (rxn03150_c), EC 3.1.3.73
   H2O + alpha-Ribazole 5'-phosphate → alpha-Ribazole + Phosphate  (cytosol)
   Genes: mick:B1A86_00004680 or yak:ACZ76_01545 or amyy:YIM_42000

48. Ferroxidase, Iron Ii:Oxygen Oxidoreductase (rxn31826_c), EC 1.16.3.1
   4 Fe2+ + O2 + 4 H+ ⇌ 4 fe3 + 2 H2O  (cytosol)
   Genes: amyy:YIM_00755 or sace:GIY23_12550

49. threonine-phosphate synthase (rxn10609_c), EC 2.7.1.-, 2.7.1.177
   ATP + L-Threonine ⇌ L-Threonine phosphate + ADP + H+  (cytosol)
   Genes: tpz:Tph_c05150

50. Bilirubin:oxygen oxidoreductase (rxn01724_c), EC 1.3.3.5
   2 Bilirubin + O2 → 2 Biliverdin + 2 H2O  (cytosol)
   Genes: pue:FV140_01735

Genes: ial:IALB_0540, pmad:BAY61_04365, trs:Terro_1215, amq:AMETH_1014, aab:A4R43_32930, talb:FTW19_05130, amq:AMETH_0452, pmad:BAY61_11305, amyy:YIM_18085, amyb:BKN51_00650, afo:Afer_0808, pmad:BAY61_06095, pmad:BAY61_06085, fpr:FP2_02770, fpa:FPR_29210, pth:PTH_0951, fpra:CG447_11805, adg:Adeg_1704, amyy:YIM_35475, ami:Amir_3134, amyy:YIM_45250, kal:KALB_8419, svt:SVTN_36005, apre:CNX65_15855, vam:C4F17_26245, rhf:EUB48_15035, amyc:CU254_28615, aja:AJAP_31125, mbry:B1812_16085, ica:Intca_0163, pao:Pat9b_4258, aab:A4R43_13825, lxx:Lxx01060, mka:MK0192, maqu:Maq22A_c01745, pmad:BAY61_17065, amyc:CU254_28535, mtuh:I917_06755, aoi:AORI_1668, amq:AMETH_5461, cgc:Cyagr_2400, bpl:BURPS1106A_1037, amyy:YIM_35480, bpsa:BBU_1201, aja:AJAP_10730, amyy:YIM_41905, pmad:BAY61_06140, pmad:BAY61_07190, amyy:YIM_00755, sace:GIY23_12550, kal:KALB_1452, lgo:JCM16774_2166, afo:Afer_0799, mcab:HXZ27_14575, mick:B1A86_00004680, yak:ACZ76_01545, amyy:YIM_42000, amq:AMETH_5459, amq:AMETH_5466, ksk:KSE_50220, amyy:YIM_35505, pmad:BAY61_25445, tpz:Tph_c05150, pmad:BAY61_17295, xce:Xcel_1626, acij:JS278_00702, pmad:BAY61_17075, amq:AMETH_0450, rli:RLO149_p940750, amyb:BKN51_00625, pue:FV140_01735, sti:Sthe_2394, csr:Cspa_c34350